A KEGG organism pathway
Organism: Thermosipho melanesiensis (Prokaryotes > Bacteria > Thermotogota > Thermosipho)
Derived from the reference map by orthology, which does not show that the pathway is active here.

Reactions:
- di-trans,poly-cis-Undecaprenyl diphosphate => di-trans,poly-cis-Undecaprenyl phosphate. di-trans,poly-cis-Undecaprenyl diphosphate + H2O <=> di-trans,poly-cis-Undecaprenyl phosphate + Orthophosphate (R05627, EC 3.6.1.27). Catalysed by undecaprenyl-diphosphatase: Tmel_0210.
- UDP-N-acetyl-D-glucosamine + di-trans,poly-cis-Undecaprenyl phosphate => N-Acetyl-alpha-D-glucosaminyl-diphospho-ditrans,octacis-undecaprenol. UDP-N-acetyl-D-glucosamine + di-trans,poly-cis-Undecaprenyl phosphate <=> N-Acetyl-alpha-D-glucosaminyl-diphospho-ditrans,octacis-undecaprenol + UMP (R12859, EC 2.7.8.33). Catalysed by UDP-GlcNAc:undecaprenyl-phosphate/decaprenyl-phosphate GlcNAc-1-phosphate transferase: Tmel_0666.
- N-Acetyl-alpha-D-glucosaminyl-diphospho-ditrans,octacis-undecaprenol + UDP-N-acetyl-D-mannosamine => N-Acetyl-beta-D-mannosaminyl-(1->4)-N-acetyl-alpha-D-glucosaminyl-diphospho-ditrans,octacis-undecaprenol. UDP-N-acetyl-D-mannosamine + N-Acetyl-alpha-D-glucosaminyl-diphospho-ditrans,octacis-undecaprenol <=> N-Acetyl-beta-D-mannosaminyl-(1->4)-N-acetyl-alpha-D-glucosaminyl-diphospho-ditrans,octacis-undecaprenol + UDP (R06129, EC 2.4.1.187). Catalysed by N-acetylglucosaminyldiphosphoundecaprenol N-acetyl-beta-D-mannosaminyltransferase: Tmel_1334.
- CDP-glycerol + 4-O-[(2R)-1-Glycerophospho]-N-acetyl-beta-D-mannosaminyl-(1->4)-N-acetyl-alpha-D-glucosaminyl-diphospho-ditrans,octacis-undecaprenol => PolyGroP-WTA. n CDP-glycerol + 4-O-[(2R)-1-Glycerophospho]-N-acetyl-beta-D-mannosaminyl-(1->4)-N-acetyl-alpha-D-glucosaminyl-diphospho-ditrans,octacis-undecaprenol <=> n CMP + PolyGroP-WTA (R12861, EC 2.7.8.12). Catalysed by CDP-glycerol glycerophosphotransferase: Tmel_1073.

Other genes on the map:
- Tmel_1561: cell envelope-related transcriptional attenuator [K01005; EC 2.7.8.-]

The pathway described above: Teichoic acid biosynthesis - Thermosipho melanesiensis
KEGG pathway tme00552
Class: Metabolism > Glycan biosynthesis and metabolism

Teichoic acids (TAs) are a class of cell surface glycopolymers found in the cell wall of Gram-positive bacteria. They are anionic polymers consisting of glycerol phosphate (GroP) or ribitol phosphate (RboP) repeat units linked by phosphodiester bonds. There are two types of teichoic acids: wall teichoic acid (WTA), which is attached to peptidoglycan by a disaccharide linkage unit, and lipoteichoic acid (LTA), which is attached to the plasma membrane by the Glc-DAG anchor. The repat units of both WTA and LTA may further be modified by glycosyl residues and/or D-alanine esters, generating structural variations.
